Target: A6K774
Organism: Rattus norvegicus (translated from human by orthology)
Identifier: A6K774

Regulation collected from pathway and interaction resources:
Egfr acts on A6K774 [DOMINO, PhosphoPoint, SPIKE; PMID 16273093]
Erbb2 acts on A6K774 [DOMINO, PhosphoPoint, SPIKE; PMID 16273093]
Signalling regulators without a cited paper, each activates A6K774: Hras [Wang]
A0A0G2JSI8 regulates transcription of A6K774 [HOCOMOCO, HTRIdb, ReMap, DoRothEA confidence C; PMID 20610535]
E2f4 regulates transcription of A6K774 [HTRIdb; PMID 17531812]
Binding partners, no direction known: Rab5b [HPRD, Lit-BM-17; PMID 11733506]